Pyridoxal 5'-phosphate salvage in Spizaetus tyrannus

Class: Cofactor metabolism. Proteins placed by automatic annotation (unreviewed entries).

Sub-pathway: pyridoxal 5'-phosphate from pyridoxal
Step 1 of 1: pyridoxal kinase (EC 2.7.1.35). Genes: Pdxk (SPITYR_R04977, A0A7L0BXD1)
  pyridoxal + ATP = pyridoxal 5'-phosphate + ADP + H(+) [RHEA:10224]
  pyridoxine + ATP = pyridoxine 5'-phosphate + ADP + H(+) [RHEA:25108]
  pyridoxamine + ATP = pyridoxamine 5'-phosphate + ADP + H(+) [RHEA:25104]

Not placed at a step:
Other members. Genes: Pnpo (SPITYR_R10311, A0A7L0CHW6)
